EMBL GEMs Dasania marina DSM 21967: Aromatic Compound degradation
Organism: Dasania marina DSM 21967
4 reactions and 2 genes.
The model file names no subsystems; reactions are grouped by the subsystem or pathway that their identifiers have in BiGG, VMH, KEGG or MetaCyc, so a group may be only a fragment of its pathway.

1. Benzoylsuccinyl-CoA thiolase (BSCT)
   CoA + 4 H+ + O-Succinylbenzoyl-CoA <-> Succinyl-CoA + Benzoyl-CoA  (cytosol)

2. Succinyl:benzoate CoA transferase (SUCBZT1)
   4 H+ + Succinyl-CoA + Benzoate <-> Succinate + Benzoyl-CoA  (cytosol)
   Genes: WP_019528265.1

3. Succinyl:4-hydroxybenzoate CoA transferase (SUCBZT2)
   4-Hydroxybenzoate + Succinyl-CoA <-> Succinate + 4 hydroxybenoyl CoA  (cytosol)
   Genes: WP_019528265.1

4. VNDH 2 (VNDH_2), EC 1.2.1.64
   H2O + NAD+ + 4-Hydroxybenzaldehyde -> 4-Hydroxybenzoate + 2 H+ + NADH  (cytosol)
   Genes: WP_019530222.1